Complex: Predicted complex EBI3-PRKCD
Organism: Homo sapiens
Complex Portal accession: CPX-19236

Components:
1. PRKCD (Protein kinase C delta type, UniProt Q05655)
2. EBI3 (Interleukin-27 subunit beta, UniProt Q14213)

hu.MAP: huMAP3_03339.1
Evidence: machine learning method evidence used in automatic assertion (ECO:0008004)